Organism: Climacteris rufus. Proteins placed by automatic annotation (unreviewed entries).

Member. Genes: Inpp4b (CLIRUF_R03446, A0A7K6QIW9)
  1D-myo-inositol 3,4-bisphosphate + H2O = 1D-myo-inositol 3-phosphate + phosphate [RHEA:43388]
Member. Genes: Inpp4a (CLIRUF_R03019, A0A7K6R6P8)
  1D-myo-inositol 1,3,4-trisphosphate + H2O = 1D-myo-inositol 1,3-bisphosphate + phosphate [RHEA:43392]
  1D-myo-inositol 3,4-bisphosphate + H2O = 1D-myo-inositol 3-phosphate + phosphate [RHEA:43388]

Pathway: phosphatidylinositol signaling pathway (signal transduction) in Climacteris rufus.
